Nucleotides in Sulfurimonas hongkongensis AST 10
Subsystem of EMBL GEMs Sulfurimonas hongkongensis AST 10, a genome-scale metabolic model of Sulfurimonas hongkongensis AST 10. It holds 3 reactions and 2 genes.
The model file names no subsystems; reactions are grouped by the subsystem or pathway that their identifiers have in BiGG, VMH, KEGG or MetaCyc, so a group may be only a fragment of its pathway.

1. Adenylate kinase (CPK1)
   CMP + CTP ⇌ 2 CDP  (cytosol)
   Genes: WP_021286529.1

2. Adenylate kinase (CYTK2_1)
   CTP + DCMP ⇌ CDP + DCDP  (cytosol)
   Genes: WP_021286529.1

3. Sulfate adenylyltransferase (SADT), EC 2.7.7.4
   ATP + H+ + Sulfate → Adenosine 5'-phosphosulfate + Diphosphate  (cytosol)
   Genes: WP_021288417.1